NO/cGMP/PKG mediated neuroprotection
Bos taurus pathway, WikiPathways WP4008
This pathway was inferred from Homo sapiens pathway WP4008.gpml (WP4008_r140399) with a 90.0% conversion rate.
Classified as: neuron; signaling pathway; endothelial cell; neural cell; microglial cell; signaling pathway involving second messengers; dementia

NO/cGMP/PKG mediated Neuroprotection.

Proteins on this pathway have targeted assays available via the CPTAC Assay Portal.

Interactions:
- Calmodulin (Ca²⁺:CALM1 complex) stimulates NOS3 [endothelial cell]
- L-Arginine [microglia] + O₂ [microglia] + NADPH [microglia] + TBH [microglia] => L-Citrulline [microglia] + NADP [microglia] + NO [microglia] (catalysed by NOS2 [microglia])
- L-Arginine [endothelial cell] + O₂ [endothelial cell] + TBH [endothelial cell] + NADPH [endothelial cell] => L-Citrulline [endothelial cell] + NADP [endothelial cell] + NO [endothelial cell] (catalysed by NOS3 [endothelial cell])
- NO [microglia] -> NO [neuron]
- NO [neuron] stimulates sGC (GUCY1B2:GUCY1A2:GUCY1A1:GUCY1B1 complex)
- NO [endothelial cell] -> NO [neuron]
- Natriuretric Peptides (NPPA:NPPB complex) stimulates NPR1 [neuron]
- IL1B stimulates NOS2 [microglia]
- TNF stimulates NOS2 [microglia]
- L-Glutamate -> NR2 Subunits; NR1 Interacting Proteins; NMDAR: Ligand Complex; NMDA Receptor; NR1 Subunit; CAMK II; NR2 Interacting Proteins (GRIN2D:2xACTN2:GRIN2B:CAMK2G:AKAP9:CAMK2B:NEFL:GRIN2A:CAMK2A:CAMK2D:GRIN2C:GRIN1:Mg²⁺:2xDLG4 complex)
- IFNG stimulates NOS2 [microglia]
- LPS stimulates NOS2 [microglia]
- Small solubles -> Small solubles (catalysed by A Subunits; CNG Cation Channels; B Subunits (CNGB1:CNGA3:CNGA2:CNGA1:CNGB3:CNGA4 complex))
- Small solubles -> Cell depolarization [neuron]
- Ca²⁺ -> Calmodulin (Ca²⁺:CALM1 complex) (catalysed by NR2 Subunits; NR1 Interacting Proteins; NMDAR: Ligand Complex; NMDA Receptor; NR1 Subunit; CAMK II; NR2 Interacting Proteins (GRIN2D:2xACTN2:GRIN2B:CAMK2G:AKAP9:CAMK2B:NEFL:GRIN2A:CAMK2A:CAMK2D:GRIN2C:GRIN1:Mg²⁺:2xDLG4 complex))
- Calmodulin (Ca²⁺:CALM1 complex) => NOS1 [neuron]
- cAMP [neuron] => AMP [neuron] (catalysed by PDE3A [neuron], PDE2A [neuron])
- GTP [neuron] => cGMP [neuron] (catalysed by sGC (GUCY1B2:GUCY1A2:GUCY1A1:GUCY1B1 complex), NPR1 [neuron])
- cGMP [neuron] stimulates A Subunits; CNG Cation Channels; B Subunits (CNGB1:CNGA3:CNGA2:CNGA1:CNGB3:CNGA4 complex)
- cGMP [neuron] stimulates PDE2A [neuron]
- cGMP [neuron] -| PDE3A [neuron]
- cGMP [neuron] stimulates PRKG2 [neuron]
- PRKG2 [neuron] -| BAD [neuron]
- PRKG2 [neuron] -| NFKBIA [neuron]
- PRKG2 [neuron] stimulates CREB1 [neuron]
- BAD [neuron] -| XIAP [nucleus]
- XIAP [nucleus] drives transcription or translation of XIAP [nucleus]
- XIAP [nucleus] -| [Caspase cascade] [neuron]
- [Caspase cascade] [neuron] stimulates [Apoptosis] [neuron]
- NFKBIA [neuron] -| NF-kB (NFKB1:RELA complex)
- NF-kB (NFKB1:RELA complex) stimulates XIAP [nucleus]
- NF-kB (NFKB1:RELA complex) stimulates BCL2 [nucleus]
- BCL2 [nucleus] -| Mitochondrial Permeability TransitionPore (TSPO:PPID complex)
- BCL2 [nucleus] drives transcription or translation of BCL2 [nucleus]
- CREB1 [neuron] stimulates BCL2 [nucleus]
- NO [neuron] -> NO [neuron]
- L-Arginine [neuron] + O₂ [neuron] + TBH [neuron] + NADPH [neuron] => L-Citrulline [neuron] + NADP [neuron] + NO [neuron] (catalysed by NOS1 [neuron])
- Small Solubles -> Small solubles (catalysed by Mitochondrial Permeability TransitionPore (TSPO:PPID complex))
- Small solubles -> Mitochondrial depolarization [mitochondrion]
- Cytochrome C [mitochondrion] -> Cytochrome C [neuron] (inhibited by BCL2 [nucleus])
- Cytochrome C [neuron] stimulates CASP9 [neuron]
- CASP9 [neuron] stimulates [Caspase cascade] [neuron]

Also drawn, without a connecting line: Ca²⁺; K⁺; Ca²⁺ [neuron]; K⁺ [neuron]; Ca²⁺ [mitochondrion]; K⁺ [mitochondrion]

Genes and proteins (45): TSPO, GRIN2D, ACTN2, CNGB1, XIAP, PDE3A, CNGA3, GRIN2B, CNGA2, CAMK2G, IL1B, GUCY1A2, GUCY1A1, NOS3, CNGA1, NPR1, NFKB1, CNGB3, AKAP9, CASP9, BCL2, NOS1, GUCY1B1, CAMK2B, NPPA, NEFL, PDE2A, GRIN2A, CALM1, CAMK2A, CAMK2D, PPID, TNF, GRIN2C, PRKG2, GRIN1, CNGA4, NFKBIA, IFNG, RELA, CREB1, NPPB, DLG4, NOS2, BAD

Metabolites: Ca²⁺, NADP, O₂, GTP, L-Arginine, K⁺, L-Citrulline, NO, L-Glutamate, NADPH, cGMP, TBH, AMP, Mg²⁺, LPS, cAMP

Linked pathways: Caspase cascade; Apoptosis
Diagram labels: Endothelial cell; Microglia; Neuron; Mitochondrion; Nucleus
Notes on components:
- [Caspase cascade]: See https://www.abeomics.com/caspase-cascade as example for PW model